Organism: Cardamine hirsuta
Source: MapMan bin assignment (PLAZA 5.0)

Bridging factor (1):
CARHR148590

Retrotranslocase (3):
CARHR228540, CARHR237120, CARHR252710

MapMan bin: Protein homeostasis > ubiquitin-proteasome system > membrane-associated protein degradation > ER-associated protein degradation (ERAD) > substrate extraction
Identifier: 19.2.4.2.2
Parent bin: Protein homeostasis > ubiquitin-proteasome system > membrane-associated protein degradation > ER-associated protein degradation (ERAD)
Child terms with annotated genes: Protein homeostasis > ubiquitin-proteasome system > membrane-associated protein degradation > ER-associated protein degradation (ERAD) > substrate extraction > substrate-to-CDC48 bridging factor (PUX1) (1); Protein homeostasis > ubiquitin-proteasome system > membrane-associated protein degradation > ER-associated protein degradation (ERAD) > substrate extraction > membrane protein retrotranslocase (DFM1) (3)
